Valine, leucine and isoleucine biosynthesis - Varibaculum cambriense
KEGG pathway vcb00290
Organism: Varibaculum cambriense (Prokaryotes > Bacteria > Actinomycetota > Varibaculum)
The steps and any description are KEGG's general ones. This genome's genes are matched to them by orthology.
Class: Metabolism > Amino acid metabolism

Leucine biosynthesis, 2-oxoisovalerate => 2-oxoisocaproate (module M00432, complete in this genome):
1. 3-Methyl-2-oxobutanoic acid + Acetyl-CoA => alpha-Isopropylmalate. alpha-Isopropylmalate + CoA <=> Acetyl-CoA + 3-Methyl-2-oxobutanoic acid + H2O (R01213, EC 2.3.3.13). Catalysed by 2-isopropylmalate synthase: leuA (CYK25_006250).
2. alpha-Isopropylmalate <=> (2R,3S)-3-Isopropylmalate. alpha-Isopropylmalate <=> 2-Isopropylmaleate + H2O (R03968, EC 4.2.1.33). Catalysed by 3-isopropylmalate/(R)-2-methylmalate dehydratase large subunit: leuC (CYK25_008270); 3-isopropylmalate/(R)-2-methylmalate dehydratase small subunit: leuD (CYK25_008265). Then: (2R,3S)-3-Isopropylmalate <=> 2-Isopropylmaleate + H2O (R04001, EC 4.2.1.33). Catalysed by 3-isopropylmalate/(R)-2-methylmalate dehydratase large subunit: leuC; 3-isopropylmalate/(R)-2-methylmalate dehydratase small subunit: leuD.
3. (2R,3S)-3-Isopropylmalate => 4-Methyl-2-oxopentanoate. (2R,3S)-3-Isopropylmalate + NAD+ <=> (2S)-2-Isopropyl-3-oxosuccinate + NADH + H+ (R04426, EC 1.1.1.85). Catalysed by 3-isopropylmalate dehydrogenase: CYK25_001130. Then: 4-Methyl-2-oxopentanoate + CO2 <=> (2S)-2-Isopropyl-3-oxosuccinate (R01652). Non-enzymatic.

Valine/isoleucine biosynthesis, pyruvate => valine / 2-oxobutanoate => isoleucine (module M00019, partly present):
1. Pyruvate => (S)-2-Acetolactate. (S)-2-Acetolactate + CO2 <=> 2 Pyruvate (R00226, EC 2.2.1.6). Catalysed by acetolactate synthase I/III small subunit: ilvN (CYK25_001120).
2. (S)-2-Acetolactate <=> 3-Hydroxy-3-methyl-2-oxobutanoic acid (R05071, EC 1.1.1.86). Catalysed by ketol-acid reductoisomerase: ilvC (CYK25_001125).
3. 3-Hydroxy-3-methyl-2-oxobutanoic acid <=> (R)-2,3-Dihydroxy-3-methylbutanoate. (R)-2,3-Dihydroxy-3-methylbutanoate + NADP+ <=> 3-Hydroxy-3-methyl-2-oxobutanoic acid + NADPH + H+ (R04440, EC 1.1.1.86). Catalysed by ketol-acid reductoisomerase: ilvC.
* Alternative to steps 2-3: (S)-2-Acetolactate => (R)-2,3-Dihydroxy-3-methylbutanoate. (R)-2,3-Dihydroxy-3-methylbutanoate + NADP+ <=> (S)-2-Acetolactate + NADPH + H+ (R04439, EC 1.1.1.86). Catalysed by ketol-acid reductoisomerase: ilvC.
4. (R)-2,3-Dihydroxy-3-methylbutanoate => 3-Methyl-2-oxobutanoic acid. Reaction R04441. No gene is listed for this step.
5. 3-Methyl-2-oxobutanoic acid => L-Valine. L-Valine + 2-Oxoglutarate <=> 3-Methyl-2-oxobutanoic acid + L-Glutamate (R01214, EC 2.6.1.42). Catalysed by branched-chain amino acid aminotransferase: CYK25_001135.
6. New starting compound: 2-Oxobutanoate => (S)-2-Aceto-2-hydroxybutanoate. Pyruvate + 2-Oxobutanoate <=> (S)-2-Aceto-2-hydroxybutanoate + CO2 (R08648, EC 2.2.1.6). Catalysed by acetolactate synthase I/III small subunit: ilvN.
7. (S)-2-Aceto-2-hydroxybutanoate <=> (R)-3-Hydroxy-3-methyl-2-oxopentanoate (R05069, EC 1.1.1.86). Catalysed by ketol-acid reductoisomerase: ilvC.
8. (R)-3-Hydroxy-3-methyl-2-oxopentanoate <=> (R)-2,3-Dihydroxy-3-methylpentanoate. (R)-2,3-Dihydroxy-3-methylpentanoate + NADP+ <=> (R)-3-Hydroxy-3-methyl-2-oxopentanoate + NADPH + H+ (R05068, EC 1.1.1.86). Catalysed by ketol-acid reductoisomerase: ilvC.
9. (R)-2,3-Dihydroxy-3-methylpentanoate => (S)-3-Methyl-2-oxopentanoic acid. Reaction R05070. No gene is listed for this step.
10. (S)-3-Methyl-2-oxopentanoic acid => L-Isoleucine. L-Isoleucine + 2-Oxoglutarate <=> (S)-3-Methyl-2-oxopentanoic acid + L-Glutamate (R02199, EC 2.6.1.42). Catalysed by branched-chain amino acid aminotransferase: CYK25_001135.

Isoleucine biosynthesis, pyruvate => 2-oxobutanoate (module M00535, partly present):
1. Pyruvate => (R)-2-Methylmalate. Reaction R07399. No gene is listed for this step.
2. (R)-2-Methylmalate => 2-Methylmaleate. (R)-2-Methylmalate <=> 2-Methylmaleate + H2O (R03896, EC 4.2.1.35). Catalysed by 3-isopropylmalate/(R)-2-methylmalate dehydratase large subunit: leuC; 3-isopropylmalate/(R)-2-methylmalate dehydratase small subunit: leuD.
3. 2-Methylmaleate => D-erythro-3-Methylmalate. 2-Methylmaleate + H2O <=> D-erythro-3-Methylmalate (R03898, EC 4.2.1.35). Catalysed by 3-isopropylmalate/(R)-2-methylmalate dehydratase large subunit: leuC; 3-isopropylmalate/(R)-2-methylmalate dehydratase small subunit: leuD.
4. D-erythro-3-Methylmalate => 2-Oxobutanoate. 2-Oxobutanoate + CO2 + NADH + H+ <=> D-erythro-3-Methylmalate + NAD+ (R00994, EC 1.1.1.85). Catalysed by 3-isopropylmalate dehydrogenase: CYK25_001130.

Further reactions:
* L-Threonine => 2-Oxobutanoate. L-Threonine <=> 2-Oxobutanoate + Ammonia (R00996, EC 4.3.1.19). Catalysed by threonine dehydratase: ilvA (CYK25_005610).
* L-Leucine <=> 4-Methyl-2-oxopentanoate. L-Leucine + 2-Oxoglutarate <=> 4-Methyl-2-oxopentanoate + L-Glutamate (R01090, EC 2.6.1.42). Catalysed by branched-chain amino acid aminotransferase: CYK25_001135.

Compounds on the reference map, across all species:
Pyruvate; Acetyl-CoA; 2-Oxobutanoate; L-Leucine; 3-Methyl-2-oxobutanoic acid; L-Valine; L-Threonine; 4-Methyl-2-oxopentanoate; L-Isoleucine; (S)-3-Methyl-2-oxopentanoic acid; 2-Methylmaleate; alpha-Isopropylmalate; (R)-2-Methylmalate; 2-Isopropylmaleate; 3-Hydroxy-3-methyl-2-oxobutanoic acid; (2S)-2-Isopropyl-3-oxosuccinate; (R)-2,3-Dihydroxy-3-methylbutanoate; (2R,3S)-3-Isopropylmalate; (S)-2-Aceto-2-hydroxybutanoate; (R)-2,3-Dihydroxy-3-methylpentanoate; (S)-2-Acetolactate; D-erythro-3-Methylmalate; (R)-3-Hydroxy-3-methyl-2-oxopentanoate

Modules complete in this genome:
* Leucine biosynthesis, 2-oxoisovalerate => 2-oxoisocaproate (M00432)

Related pathways:
* Glycine, serine and threonine metabolism; Valine, leucine and isoleucine degradation; Pyruvate metabolism
